A KEGG organism pathway
Organism: Microbulbifer pacificus (Prokaryotes > Bacteria > other Gammaproteobacteria > Microbulbifer)
Projected from a reference pathway through KEGG orthologs, so not all of it need apply to this organism.

Reactions
- Chloroacetaldehyde => Chloroacetic acid. Chloroacetaldehyde + NAD+ + H2O <=> Chloroacetic acid + NADH + H+ (R05286, EC 1.2.1.3). Catalysed by aldehyde dehydrogenase (NAD+): R5R33_03785.
- trans-3-Chloro-2-propene-1-ol => trans-3-Chloroallyl aldehyde. trans-3-Chloro-2-propene-1-ol + NAD+ <=> trans-3-Chloroallyl aldehyde + NADH + H+ (R05233, EC 1.1.1.1). Catalysed by alcohol dehydrogenase: R5R33_08975; S-(hydroxymethyl)glutathione dehydrogenase / alcohol dehydrogenase: R5R33_12685.
- trans-3-Chloroallyl aldehyde => trans-3-Chloroacrylic acid. trans-3-Chloroallyl aldehyde + H2O <=> trans-3-Chloroacrylic acid + 2 H+ (R05237, EC 1.2.1.3). Catalysed by aldehyde dehydrogenase (NAD+): R5R33_03785.
- cis-3-Chloro-2-propene-1-ol => cis-3-Chloroallyl aldehyde. cis-3-Chloro-2-propene-1-ol + NAD+ <=> cis-3-Chloroallyl aldehyde + NADH + H+ (R05234, EC 1.1.1.1). Catalysed by alcohol dehydrogenase: R5R33_08975; S-(hydroxymethyl)glutathione dehydrogenase / alcohol dehydrogenase: R5R33_12685.
- cis-3-Chloroallyl aldehyde => cis-3-Chloroacrylic acid. cis-3-Chloroallyl aldehyde + H2O <=> cis-3-Chloroacrylic acid + 2 H+ (R05238, EC 1.2.1.3). Catalysed by aldehyde dehydrogenase (NAD+): R5R33_03785.

The pathway described above: Chloroalkane and chloroalkene degradation - Microbulbifer pacificus
KEGG pathway mpaf00625
Class: Metabolism > Xenobiotics biodegradation and metabolism
